Organism: Salix brachista. Proteins placed by automatic annotation (unreviewed entries).

Sub-pathway: L-cysteine from L-serine
Step 1 of 2: serine O-acetyltransferase (EC 2.3.1.30). Genes: DKX38_020013 (A0A5N5KHU4)
  L-serine + acetyl-CoA = O-acetyl-L-serine + CoA [RHEA:24560]

Not placed at a step:
Other members. Genes: DKX38_025524 (A0A5N5JV99), DKX38_023247 (A0A5N5K1X0), DKX38_007596 (A0A5N5MNX2)

Pathway: L-cysteine biosynthesis (amino-acid biosynthesis) in Salix brachista.
